Carbohydrates and related molecules in Pseudomonas syringae pv syringae B728a
Subsystem of EMBL GEMs Pseudomonas syringae pv syringae B728a, a genome-scale metabolic model of Pseudomonas syringae pv syringae B728a. It holds 9 reactions and 5 genes.
The model file names no subsystems; reactions are grouped by the subsystem or pathway that their identifiers have in BiGG, VMH, KEGG or MetaCyc, so a group may be only a fragment of its pathway.

1. Aldehyde dehydrogenase  propanal  NAD (ALDD3)
   H2O + NAD+ + Propanal -> 2 H+ + NADH + Propionate (n-C3:0)  (cytosol)
   Genes: YP_235484.1

2. Aldehyde dehydrogenase  aminoacetaldehyde  NAD (ALDD31_1)
   H2O + NAD+ + Aminoacetaldehyde -> Glycine + H+ + NADH  (cytosol)
   Genes: YP_235484.1

3. Aldehyde dehydrogenase  hexanal  NAD (ALDD6), EC 1.2.1.3, 1.2.1.36, 1.2.1.48
   H2O + NAD+ + Hexanal -> 2 H+ + Hexanoate (n-C6:0) + NADH  (cytosol)
   Genes: YP_235484.1

4. FORAMD, EC 3.5.1.49
   H2O + Formamide -> Formate + Ammonium  (cytosol)
   Genes: YP_234258.1 or YP_237006.1

5. Galactarate dehydratase (GALCTD_1), EC 4.2.1.42
   D Galactarate -> H2O + 5 Dehydro 4 deoxy D glucarate  (cytosol)
   Genes: YP_237293.1

6. 5 dehydro 4 deoxyglucarate aldolase (GLCRAL_1), EC 4.1.2.20
   5 Dehydro 4 deoxy D glucarate -> Pyruvate + 2 Hydroxy 3 oxopropanoate  (cytosol)

7. 2 hydroxy 3 oxopropionate reductase  NAD (HOXPRx), EC 1.1.1, 1.1.1.60
   (R)-Glycerate + NAD+ <-> H+ + NADH + 2 Hydroxy 3 oxopropanoate  (cytosol)

8. Glucarate dehydratase (GLCRD_1), EC 4.2.1.40
   D-Glucarate -> H2O + 5 Dehydro 4 deoxy D glucarate  (cytosol)
   Genes: YP_236190.1

9. Inositol catabolic reactions  lumped (INSCR)
   ATP + 2-Inosose -> ADP + Dihydroxyacetone phosphate + 2 H+ + Malonate semialdehyde  (cytosol)

Genes: YP_235484.1, YP_234258.1, YP_237006.1, YP_237293.1, YP_236190.1